Organism: Mariniblastus fucicola FC18, genome GCF_008087665.1 (Planctomycetota); 13 of 27 orthologous groups of one pathway present.

- FimT, Type IV pilus assembly protein FimT or FimU (COG4970): MFFC18_RS10785 (WP_075086534.1, 208 aa), MFFC18_RS13990 (WP_148618876.1, 224 aa)
- GspD, Type II/type III secretion systems/type IV pilus secretin GspD/PulD/PilQ/YscC/InvG/EscC/HrcC,GspD/ SctC family (COG1450): MFFC18_RS05575 (WP_157664988.1, 1225 aa), MFFC18_RS05715 (WP_075081668.1, 335 aa), MFFC18_RS06320 (WP_157665135.1, 635 aa), MFFC18_RS14030 (WP_157665230.1, 693 aa), MFFC18_RS14545 (WP_075083300.1, 1059 aa)
- GspE, Type II secretion system/type IV pilus assembly ATPase GspE/PulE/PilB (COG2804): MFFC18_RS01255 (WP_162273905.1, 606 aa), MFFC18_RS02230 (WP_075084773.1, 573 aa), MFFC18_RS02240 (WP_075084771.1, 573 aa), MFFC18_RS10770 (WP_075086537.1, 565 aa), MFFC18_RS14015 (WP_075085975.1, 500 aa), MFFC18_RS24645 (WP_075085776.1, 434 aa), MFFC18_RS24650 (WP_084417313.1, 591 aa)
- GspF, Type II secretion system/type IV pilus membrane platform protein GspF/PulF/PilC (COG1459): MFFC18_RS01750 (WP_075084865.1, 362 aa), MFFC18_RS02225 (WP_075084774.1, 469 aa), MFFC18_RS10775 (WP_075086536.1, 407 aa), MFFC18_RS13820 (WP_075086011.1, 355 aa), MFFC18_RS14020 (WP_075085974.1, 401 aa)
- GspL, Type II secretion system/type IV pilus alignment protein GspL/PulL/PilM (COG4972): MFFC18_RS05555 (WP_075081690.1, 789 aa), MFFC18_RS10805 (WP_075086530.1, 530 aa)
- GspO, Type II secretion system/type IV prepilin peptidase GspO/PulO/PilD (COG1989): MFFC18_RS03950 (WP_075085101.1, 191 aa), MFFC18_RS11800 (WP_075084583.1, 494 aa), MFFC18_RS16025 (WP_075082006.1, 410 aa), MFFC18_RS20285 (WP_075084052.1, 464 aa)
- GspO, Type II secretion system/type IV prepilin peptidase GspO/PulO/PilD (COG2165): MFFC18_RS00320 (WP_075085712.1, 352 aa), MFFC18_RS01725 (WP_087149659.1, 285 aa), MFFC18_RS02210 (WP_075084777.1, 378 aa), MFFC18_RS02215 (WP_075084776.1, 333 aa), MFFC18_RS02220 (WP_084417169.1, 361 aa), MFFC18_RS02265 (WP_075084765.1, 343 aa), MFFC18_RS03010 (WP_075085281.1, 355 aa), MFFC18_RS03810 (WP_075085126.1, 308 aa), MFFC18_RS03850 (WP_315852537.1, 293 aa), MFFC18_RS04365 (WP_075081907.1, 335 aa), MFFC18_RS05200 (WP_075081755.1, 343 aa), MFFC18_RS06040 (WP_075084408.1, 361 aa), MFFC18_RS06740 (WP_075083180.1, 306 aa), MFFC18_RS06805 (WP_162273913.1, 330 aa), MFFC18_RS10355 (WP_075081549.1, 320 aa), MFFC18_RS10780 (WP_075086535.1, 147 aa), MFFC18_RS10815 (WP_075086528.1, 337 aa), MFFC18_RS10845 (WP_075086522.1, 349 aa), MFFC18_RS11335 (WP_075086439.1, 342 aa), MFFC18_RS11785 (WP_162273953.1, 365 aa), MFFC18_RS11820 (WP_087149654.1, 331 aa), MFFC18_RS13045 (WP_075082937.1, 357 aa), MFFC18_RS13185 (WP_075085003.1, 340 aa), MFFC18_RS13225 (WP_148619115.1, 330 aa), MFFC18_RS13290 (WP_075086100.1, 342 aa), MFFC18_RS13995 (WP_075085979.1, 338 aa), MFFC18_RS14605 (WP_075083310.1, 335 aa), MFFC18_RS14700 (WP_162273921.1, 358 aa), MFFC18_RS14730 (WP_075083331.1, 397 aa), MFFC18_RS15495 (WP_075082101.1, 310 aa), MFFC18_RS17170 (WP_075086155.1, 356 aa), MFFC18_RS17235 (WP_075086144.1, 349 aa), MFFC18_RS17250 (WP_075086140.1, 351 aa), MFFC18_RS18180 (WP_162273900.1, 361 aa), MFFC18_RS18335 (WP_162273903.1, 315 aa), MFFC18_RS18600 (WP_075082421.1, 367 aa), MFFC18_RS19940 (WP_075084110.1, 309 aa), MFFC18_RS20070 (WP_075084088.1, 784 aa), MFFC18_RS20480 (WP_162273937.1, 297 aa), MFFC18_RS20990 (WP_075083921.1, 315 aa), MFFC18_RS21430 (WP_075083844.1, 367 aa), MFFC18_RS22165 (WP_075083699.1, 332 aa), MFFC18_RS22700 (WP_075084479.1, 332 aa), MFFC18_RS22725 (WP_075084474.1, 173 aa), MFFC18_RS24540 (WP_075085797.1, 334 aa), MFFC18_RS25420 (WP_075081868.1, 338 aa)
- PulJ, Type II secretion system protein PulJ/XcpW (COG4795): MFFC18_RS02195 (WP_075084780.1, 426 aa), MFFC18_RS10795 (WP_075086532.1, 293 aa)
- PilO, Type II secretion system/type IV pilus alignment protein PilO (COG3167): MFFC18_RS10810 (WP_148618808.1, 430 aa)
- PilF, Type IV pilus assembly pilotin PilF, contains TPR repeats (COG3063): MFFC18_RS01110 (WP_075082591.1, 831 aa), MFFC18_RS03655 (WP_148618616.1, 1017 aa), MFFC18_RS11160 (WP_075086469.1, 477 aa), MFFC18_RS11475 (WP_075086413.1, 1667 aa), MFFC18_RS15570 (WP_148618900.1, 411 aa), MFFC18_RS23685 (WP_075084176.1, 330 aa)
- PilT, Type IV pilus retraction ATPase PilT/PilU (COG2805): MFFC18_RS02235 (WP_075084772.1, 378 aa), MFFC18_RS14010 (WP_084417357.1, 376 aa), MFFC18_RS24655 (WP_075085896.1, 384 aa)
- PilW, Type IV pilus minor pilin/pseudopilin PilW (COG4966): MFFC18_RS02205 (WP_075084778.1, 426 aa)
- PilX, Type IV pilus assembly protein PilX (COG4726): MFFC18_RS01730 (WP_075084869.1, 137 aa)
Not found in this genome: EpsS (COG6003), GspC (COG3031), GspM (COG3166), GspN (COG6001), GspS (COG6002), ComE (COG4796), FimV (COG3170), PilA (COG4969), PilE (COG4968), PilJ (COG6004), PilV (COG4967), PilY1 (COG3419), PilX2 (COG6006), PilY2 (COG6005)

Pathway or system: Type II secretion/Type IV pili.
